# Galactose metabolism - Dorea formicigenerans
KEGG pathway dfm00052
Organism: Dorea formicigenerans (Prokaryotes > Bacteria > Clostridia > Dorea)
Genes are placed on KEGG's reference pathway by orthology. The organism may not use every step.
Class: Metabolism > Carbohydrate metabolism

## Galactose degradation, Leloir pathway, galactose => alpha-D-glucose-1P (module M00632, complete in this genome)
(1) D-Galactose <=> alpha-D-Galactose (R10619, EC 5.1.3.3). Catalysed by aldose 1-epimerase: NQ560_13600.
(2) alpha-D-Galactose => alpha-D-Galactose 1-phosphate. ATP + alpha-D-Galactose <=> ADP + alpha-D-Galactose 1-phosphate (R01092, EC 2.7.1.6). Catalysed by galactokinase: NQ560_12415.
(3) alpha-D-Galactose 1-phosphate + UDP-glucose <=> UDP-alpha-D-galactose + D-Glucose 1-phosphate. UDP-glucose + alpha-D-Galactose 1-phosphate <=> D-Glucose 1-phosphate + UDP-alpha-D-galactose (R00955, EC 2.7.7.12). Catalysed by UDPglucose--hexose-1-phosphate uridylyltransferase: galT (NQ560_12410).
(4) UDP-alpha-D-galactose <=> UDP-glucose. UDP-glucose <=> UDP-alpha-D-galactose (R00291, EC 5.1.3.2). Catalysed by UDP-glucose 4-epimerase: galE (NQ560_13975).

## Further reactions
  UDP-alpha-D-galactose <=> UDP-alpha-D-galactofuranose (R00505, EC 5.4.99.9). Catalysed by UDP-galactopyranose mutase: glf (NQ560_05890).
  D-Tagatose 6-phosphate <=> D-Tagatose 1,6-bisphosphate. D-Tagatose 6-phosphate + ATP <=> D-Tagatose 1,6-bisphosphate + ADP (R03236, EC 2.7.1.11). Catalysed by 6-phosphofructokinase 1: pfkA (NQ560_13295); ATP-dependent phosphofructokinase / diphosphate-dependent phosphofructokinase: NQ560_12160, NQ560_14230.
  D-Tagatose 6-phosphate <=> D-Tagatose 1,6-bisphosphate. CTP + D-Tagatose 6-phosphate <=> CDP + D-Tagatose 1,6-bisphosphate (R03237, EC 2.7.1.11). Catalysed by 6-phosphofructokinase 1: pfkA.
  D-Tagatose 6-phosphate <=> D-Tagatose 1,6-bisphosphate. UTP + D-Tagatose 6-phosphate <=> UDP + D-Tagatose 1,6-bisphosphate (R03238, EC 2.7.1.11). Catalysed by 6-phosphofructokinase 1: pfkA.
  D-Tagatose 6-phosphate <=> D-Tagatose 1,6-bisphosphate. ITP + D-Tagatose 6-phosphate <=> IDP + D-Tagatose 1,6-bisphosphate (R03239, EC 2.7.1.11). Catalysed by 6-phosphofructokinase 1: pfkA.
  D-Galactose <=> D-Tagatose (R13545, EC 5.3.1.4). Catalysed by L-arabinose isomerase: araA (NQ560_02150).
  Lactose => alpha-D-Glucose + D-Galactose. Lactose + H2O <=> alpha-D-Glucose + D-Galactose (R01678, EC 3.2.1.23). Catalysed by beta-galactosidase: NQ560_05400.
  alpha-D-Glucose <=> alpha-D-Glucose 6-phosphate. ATP + alpha-D-Glucose <=> ADP + alpha-D-Glucose 6-phosphate (R01786, EC 2.7.1.2). Catalysed by glucokinase: NQ560_09410.
  Galactan => D-Galactose. Galactan + H2O <=> D-Galactose + Galactan (R01105, EC 3.2.1.23). Catalysed by beta-galactosidase: NQ560_05400.
  Sucrose => D-Glucose + D-Fructose. Sucrose + H2O <=> D-Fructose + D-Glucose (R00801, EC 3.2.1.10). Catalysed by oligo-1,6-glucosidase: NQ560_09955, NQ560_10985.
  D-Glucose 1-phosphate <=> alpha-D-Glucose 6-phosphate (R00959, EC 5.4.2.2). Catalysed by phosphoglucomutase: NQ560_13700.

## Compounds on the reference map, across all species
UDP-glucose; D-Glucose; UDP-alpha-D-galactose; D-Fructose 6-phosphate; Sucrose; D-Fructose; D-Glucose 1-phosphate; Glycerone phosphate; Glycerol; D-Glyceraldehyde 3-phosphate; D-Galactose; myo-Inositol; D-Mannose; Lactose; alpha-D-Glucose; alpha-D-Galactose 1-phosphate; Raffinose; D-Glyceraldehyde; alpha-D-Glucose 6-phosphate; D-Sorbitol; D-Tagatose; D-Galactonate; alpha-D-Galactose; D-Tagatose 6-phosphate; D-Galactose 6-phosphate; N-Acetyl-D-galactosamine; 2-Dehydro-3-deoxy-D-galactonate; alpha-D-Galactosyl-(1->3)-1D-myo-inositol; 2-Dehydro-3-deoxy-6-phospho-D-galactonate; Stachyose; Galactitol; D-Galactosamine; D-Galactono-1,5-lactone; D-Galactono-1,4-lactone; UDP-alpha-D-galactofuranose; D-Tagatose 1,6-bisphosphate; Lactose 6'-phosphate; Melibiitol; Epimelibiose; 3-beta-D-Galactosyl-sn-glycerol; Melibiose; D-Gal alpha 1->6D-Gal alpha 1->6D-Glucose; Galactan; Galactitol 1-phosphate; N-Acetyl-D-galactosamine 6-phosphate; D-Galactosamine 6-phosphate

## Modules complete in this genome
  Galactose degradation, Leloir pathway, galactose => alpha-D-glucose-1P (M00632)
  UDP-Gal biosynthesis, Gal => UDP-Gal (M00554)
  UDP-Galf biosynthesis, UDP-Glc => UDP-Galf (M01004)

## Related pathways
  Glycolysis / Gluconeogenesis; Pentose phosphate pathway; Pentose and glucuronate interconversions; Fructose and mannose metabolism; Amino sugar and nucleotide sugar metabolism
